Pathway: Histidine metabolism - Devosia rhizosphaerae
KEGG pathway dri00340
Organism: Devosia rhizosphaerae (Prokaryotes > Bacteria > Alphaproteobacteria > Devosia)
Derived from the reference map by orthology, which does not show that the pathway is active here.
Only part of this genome's gene assignments is listed here.
Class: Metabolism > Amino acid metabolism

## Histidine biosynthesis, PRPP => histidine (module M00026, complete in this genome)
(1) 5-Phospho-alpha-D-ribose 1-diphosphate <=> 1-(5-Phospho-D-ribosyl)-ATP. 1-(5-Phospho-D-ribosyl)-ATP + Diphosphate <=> ATP + 5-Phospho-alpha-D-ribose 1-diphosphate (R01071, EC 2.4.2.17). Catalysed by ATP phosphoribosyltransferase: hisG (QOV41_16840).
(2) 1-(5-Phospho-D-ribosyl)-ATP => Phosphoribosyl-AMP. Reaction R04035.
(3) Phosphoribosyl-AMP => 5-(5-Phospho-D-ribosylaminoformimino)-1-(5-phosphoribosyl)-imidazole-4-carboxamide. Phosphoribosyl-AMP + H2O <=> 5-(5-Phospho-D-ribosylaminoformimino)-1-(5-phosphoribosyl)-imidazole-4-carboxamide (R04037, EC 3.5.4.19). Catalysed by phosphoribosyl-AMP cyclohydrolase: hisI (QOV41_08320).
(4) 5-(5-Phospho-D-ribosylaminoformimino)-1-(5-phosphoribosyl)-imidazole-4-carboxamide <=> N-(5'-Phospho-D-1'-ribulosylformimino)-5-amino-1-(5''-phospho-D-ribosyl)-4-imidazolecarboxamide (R04640, EC 5.3.1.16). Catalysed by phosphoribosylformimino-5-aminoimidazole carboxamide ribotide isomerase: hisA (QOV41_01005).
(5) N-(5'-Phospho-D-1'-ribulosylformimino)-5-amino-1-(5''-phospho-D-ribosyl)-4-imidazolecarboxamide => D-erythro-1-(Imidazol-4-yl)glycerol 3-phosphate. N-(5'-Phospho-D-1'-ribulosylformimino)-5-amino-1-(5''-phospho-D-ribosyl)-4-imidazolecarboxamide + L-Glutamine <=> D-erythro-1-(Imidazol-4-yl)glycerol 3-phosphate + 1-(5'-Phosphoribosyl)-5-amino-4-imidazolecarboxamide + L-Glutamate (R04558, EC 4.3.2.10). Catalysed by imidazole glycerol-phosphate synthase subunit HisF: hisF (QOV41_00995); imidazole glycerol-phosphate synthase subunit HisH: hisH (QOV41_01010).
(6) D-erythro-1-(Imidazol-4-yl)glycerol 3-phosphate => 3-(Imidazol-4-yl)-2-oxopropyl phosphate. D-erythro-1-(Imidazol-4-yl)glycerol 3-phosphate <=> 3-(Imidazol-4-yl)-2-oxopropyl phosphate + H2O (R03457, EC 4.2.1.19). Catalysed by imidazoleglycerol-phosphate dehydratase: hisB (QOV41_01020).
(7) 3-(Imidazol-4-yl)-2-oxopropyl phosphate <=> L-Histidinol phosphate. Reaction R03243.
(8) L-Histidinol phosphate => L-Histidinol. Reaction R03013.
(9) L-Histidinol => L-Histidinal. L-Histidinol + NAD+ <=> L-Histidinal + NADH + H+ (R03012, EC 1.1.1.23). Catalysed by histidinol dehydrogenase: hisD (QOV41_17095).
(10) L-Histidinal => L-Histidine. L-Histidinal + H2O + NAD+ <=> L-Histidine + NADH + H+ (R01163, EC 1.1.1.23). Catalysed by histidinol dehydrogenase: hisD.

## Modules complete in this genome
  Histidine biosynthesis, PRPP => histidine (M00026)
